Hydrops Fetalis
Mus musculus, Rat Genome Database disease ontology annotations

Abnormal accumulation of serous fluid in two or more fetal compartments, such as SKIN; PLEURA; PERICARDIUM; PLACENTA; PERITONEUM; AMNIOTIC FLUID. General fetal EDEMA may be of non-immunologic origin, or of immunologic origin as in the case of ERYTHROBLASTOSIS FETALIS.

Identifier: DOID:9008386
Synonyms: fetal edema; Fetal Hydrops; Idiopathic Hydrops Fetalis; NIHF
Parent terms: is a hemolytic disease of the fetus; is a alpha thalassemia; is a Edema
Child terms with annotated genes: central conducting lymphatic anomaly (2); dehydrated hereditary stomatocytosis 1 (1); Greenberg dysplasia (1); HYDROPS, LACTIC ACIDOSIS, AND SIDEROBLASTIC ANEMIA (1); Lymphatic Malformation 12 (1); Nuchal Bleb, Familial (17); Lymphatic Malformation 8 (1); Lymphatic Malformation 13 (1)
Evidence codes: ISO sequence orthology

Genes annotated directly (49):
- Aars2 (alanyl-tRNA synthetase 2, mitochondrial): ISO from ClinVar PMID:21549344
- Acta1 (actin alpha 1, skeletal muscle): ISO from ClinVar PMID:25741868
- Adamts3 (ADAM metallopeptidase with thrombospondin type 1 motif 3): ISO from ClinVar PMID:30450763
- Alb (albumin): disease progression, ISO PMID:17195148
- Arid1a (AT-rich interaction domain 1A): ISO from ClinVar PMID:25741868
- Ccbe1 (collagen and calcium binding EGF domains 1): ISO from CTD PMID:19911200
- Cdan1 (codanin 1): ISO from ClinVar PMID:25741868
- Chrna1 (cholinergic receptor nicotinic alpha 1 subunit): ISO from ClinVar PMID:25741868
- Cln5 (ceroid-lipofuscinosis, neuronal 5): ISO from ClinVar PMID:18414213
- Ctsa (cathepsin A): ISO from ClinVar PMID:26036949
- Dhcr24 (24-dehydrocholesterol reductase): ISO from ClinVar PMID:25741868
- Dnah14 (dynein, axonemal, heavy chain 14): ISO from ClinVar PMID:26036949
- Ehbp1l1 (EH domain binding protein 1-like 1): ISO from ClinVar PMID:25741868
- Ephb4 (Eph receptor B4): ISO from ClinVar PMID:25741868
- Flt4 (FMS-like tyrosine kinase 4): ISO from ClinVar PMID:12960217
- Flvcr1 (feline leukemia virus subgroup C cellular receptor 1): ISO from ClinVar PMID:25741868
- Foxc2 (forkhead box C2): ISO from ClinVar PMID:25741868
- Foxp3 (forkhead box P3): ISO from ClinVar PMID:28492532
- Fzd6 (frizzled class receptor 6): ISO from ClinVar PMID:25741868
- Galnt14 (polypeptide N-acetylgalactosaminyltransferase 14): ISO from ClinVar PMID:25741868
- Gba1 (glucosylceramidase beta 1): ISO from ClinVar PMID:1487244
- Gldn (gliomedin): ISO from ClinVar PMID:25741868
- Gusb (glucuronidase, beta): ISO from ClinVar PMID:1779626
- Hba-a2 (hemoglobin alpha, adult chain 2): ISO from ClinVar PMID:20412082
- Hbb-b1 (hemoglobin, beta adult major chain): ISO from ClinVar PMID:1353069
- Lztr1 (leucine-zipper-like transcriptional regulator, 1): ISO from ClinVar PMID:25741868
- Myo18a (myosin XVIIIA): ISO from ClinVar PMID:25741868
- Myom1 (myomesin 1): ISO from ClinVar PMID:25741868
- Myrf (myelin regulatory factor): ISO from ClinVar PMID:25741868
- Neb (nebulin): ISO from ClinVar PMID:25741868
- Notch2 (notch 2): ISO from ClinVar PMID:25741868
- Nsd1 (nuclear receptor-binding SET-domain protein 1): ISO from ClinVar PMID:25741868
- Piezo1 (piezo-type mechanosensitive ion channel component 1): ISO from ClinVar PMID:25741868
- Prkar1a (protein kinase, cAMP dependent regulatory, type I, alpha): ISO from ClinVar PMID:21651393
- Ptpn11 (protein tyrosine phosphatase, non-receptor type 11): ISO from ClinVar PMID:11992261
- Rapsn (receptor-associated protein of the synapse): ISO from ClinVar PMID:10449659
- Rit1 (Ras-like without CAAX 1): ISO from ClinVar PMID:23791108
- Rock2 (Rho-associated coiled-coil containing protein kinase 2): ISO from ClinVar PMID:25741868
- Ryr1 (ryanodine receptor 1, skeletal muscle): ISO from ClinVar PMID:17033962
- Ryr3 (ryanodine receptor 3): ISO from ClinVar PMID:25741868
- Sftpa1 (surfactant associated protein A1): ISO PMID:7590701
- Shoc2 (Shoc2, leucine rich repeat scaffold protein): ISO from ClinVar PMID:22670144
- Slc12a1 (solute carrier family 12, member 1): ISO from ClinVar PMID:25741868
- Slc17a5 (solute carrier family 17 (anion/sugar transporter), member 5): ISO from ClinVar PMID:25741868
- Slc26a3 (solute carrier family 26, member 3): ISO from ClinVar PMID:21394828
- Thsd1 (thrombospondin, type I, domain 1): ISO from ClinVar PMID:25741868
- Tk2 (thymidine kinase 2, mitochondrial): ISO from ClinVar PMID:19736010
- Ubn1 (ubinuclein 1): ISO from ClinVar PMID:26036949
- Wdr44 (WD repeat domain 44): ISO from ClinVar PMID:25741868

Genes annotated directly: ISO from ClinVar (11):
Mybphl, Svopl, Fen1, Prpf19, Arid1b, Neu1, Mocs3, Smarcb1, Vps13d, Serpina11, Kif19a

Further genes annotated to more specific terms (16):
- Ascc1 (activating signal cointegrator 1 complex subunit 1)
- Calcrl (calcitonin receptor-like)
- Cbl (Cbl proto-oncogene)
- Cdc42 (cell division cycle 42)
- Cftr (CF transmembrane conductance regulator)
- Col1a1 (collagen, type I, alpha 1)
- Lars2 (leucyl-tRNA synthetase, mitochondrial)
- Lbr (lamin B receptor)
- Mdfic (MyoD family inhibitor domain containing)
- Mgat2 (mannoside acetylglucosaminyltransferase 2)
- Nkx2-5 (NK2 homeobox 5)
- Pafah1b1 (platelet-activating factor acetylhydrolase, isoform 1b, subunit 1)
- Sec23b (SEC23 homolog B, COPII coat complex component)
- Sos1 (SOS Ras/Rac guanine nucleotide exchange factor 1)
- Sufu (SUFU negative regulator of hedgehog signaling)
- Trio (triple functional domain (PTPRF interacting))
